EMBL GEMs Saccharomonospora saliphila YIM 90502: Pyrimidine metabolism
Organism: Saccharomonospora saliphila YIM 90502
4 reactions and 2 genes.
The model file names no subsystems; reactions are grouped by the subsystem or pathway that their identifiers have in BiGG, VMH, KEGG or MetaCyc, so a group may be only a fragment of its pathway.

- DCMP + H+ + H2O <-> DUMP + Ammonium in the cytosol. DCMP deaminase (EC 3.5.4.12), no gene assigned.
- CTP + H+ + H2O -> Ammonium + UTP in the cytosol. DCTP deaminase (EC 3.5.4.13), encoded by WP_028661412.1.
- Cytidine + ITP -> CMP + H+ + IDP in the cytosol. ITP:cytidine 5'-phosphotransferase (EC 2.7.1.48), encoded by WP_019818861.1.
- ITP + Uridine -> H+ + IDP + UMP in the cytosol. Uridine kinase (ITP:Uridine) (EC 2.7.1.48), encoded by WP_019818861.1.